L-phenylalanine biosynthesis in Xenorhabdus beddingii

Class: Amino-acid biosynthesis. Proteins placed by automatic annotation (unreviewed entries).

Sub-pathway: phenylpyruvate from prephenate
Step 1 of 1: prephenate dehydratase (EC 4.2.1.51); chorismate mutase (EC 5.4.99.5). Genes: Xbed_00947 (A0A1Y2SPJ1)
  prephenate + H(+) = 3-phenylpyruvate + CO2 + H2O [RHEA:21648]
  chorismate = prephenate [RHEA:13897]
